Organism: Chryseolinea serpens. Proteins placed by automatic annotation (unreviewed entries).

Member: tRNA-guanosine(34) preQ1 transglycosylase (EC 2.4.2.29). Genes: tgt (SAMN04488109_2148, A0A1M5N8C7)
  7-aminomethyl-7-carbaguanine + guanosine(34) in tRNA = 7-aminomethyl-7-carbaguanosine(34) in tRNA + guanine [RHEA:24104]
Member: S-adenosylmethionine:tRNA ribosyltransferase-isomerase (EC 2.4.99.17). Genes: queA (SAMN04488109_1417, A0A1M5LWG8), queA (SAMN04488109_3503, A0A1M5RPT3)
  7-aminomethyl-7-carbaguanosine(34) in tRNA + S-adenosyl-L-methionine = epoxyqueuosine(34) in tRNA + adenine + L-methionine + 2 H(+) [RHEA:32155]
Member: epoxyqueuosine reductase (EC 1.17.99.6). Genes: queG (SAMN04488109_5640, A0A1M5WET2)
  epoxyqueuosine(34) in tRNA + AH2 = queuosine(34) in tRNA + A + H2O [RHEA:32159]

Pathway: tRNA-queuosine biosynthesis (trna modification) in Chryseolinea serpens.
